Lipoic acid metabolism in Akkermansia sp. KLE1605 (metagenomic species pangenome msp_0201)
Subsystem of Gut microbiome atlas model msp_0201, a genome-scale metabolic model of Akkermansia sp. KLE1605 (metagenomic species pangenome msp_0201). It holds 4 reactions.
The model file names no subsystems; reactions are grouped by the subsystem or pathway that their identifiers have in BiGG, VMH, KEGG or MetaCyc, so a group may be only a fragment of its pathway.

1. octanoyl-[acp]:protein N6-octanoyltransferase (rxn07580), EC 2.3.1.181
   Octanoyl-ACP + Apoprotein -> H+ + ACP + Protein N6-(octanoyl)lysine  (cytosol)

2. protein N6-(octanoyl)lysine:sulfur sulfurtransferase (rxn14033), EC 2.8.1.8
   2 S-Adenosyl-L-methionine + 2 S + Protein N6-(octanoyl)lysine -> 2 L-Methionine + 2 5'-Deoxyadenosine + Protein N6-(lipoyl)lysine  (cytosol)

3. ATP:lipoate adenylyltransferase (rxn07584), EC 2.7.7.63
   ATP + H+ + Lipoate <-> PPi + Lipoyl-AMP  (cytosol)

4. rxn07585, EC 2.7.7.63
   Lipoyl-AMP + Apoprotein -> AMP + H+ + Protein N6-(lipoyl)lysine  (cytosol)